# Benzoate degradation - Malaciobacter molluscorum
KEGG pathway amol00362
Organism: Malaciobacter molluscorum (Prokaryotes > Bacteria > Campylobacterota > Malaciobacter)
Genes are placed on KEGG's reference pathway by orthology. The organism may not use every step.
Class: Metabolism > Xenobiotics biodegradation and metabolism

## Reactions
- 2-Hydroxymuconate <=> gamma-Oxalocrotonate (R03966, EC 5.3.2.6). Catalysed by 4-oxalocrotonate tautomerase: AMOL_1987.
- 3-Oxoadipyl-CoA => Succinyl-CoA + Acetyl-CoA. Succinyl-CoA + Acetyl-CoA <=> CoA + 3-Oxoadipyl-CoA (R00829, EC 2.3.1.16). Catalysed by acetyl-CoA acyltransferase: fadI (AMOL_1071).
- 3-Hydroxypimeloyl-CoA => 3-Oxopimeloyl-CoA. 3-Hydroxypimeloyl-CoA + NAD+ <=> 3-Oxopimeloyl-CoA + NADH + H+ (R05305, EC 1.1.1.35). Catalysed by 3-hydroxyacyl-CoA dehydrogenase / enoyl-CoA hydratase / 3-hydroxybutyryl-CoA epimerase: fadJ (AMOL_1070).
- 3-Oxopimeloyl-CoA => Glutaryl-CoA. 3-Oxopimeloyl-CoA + CoA <=> Glutaryl-CoA + Acetyl-CoA (R05586, EC 2.3.1.16). Catalysed by acetyl-CoA acyltransferase: fadI.
- Crotonoyl-CoA => (S)-3-Hydroxybutanoyl-CoA. (S)-3-Hydroxybutanoyl-CoA <=> Crotonoyl-CoA + H2O (R03026, EC 4.2.1.17). Catalysed by 3-hydroxyacyl-CoA dehydrogenase / enoyl-CoA hydratase / 3-hydroxybutyryl-CoA epimerase: fadJ.
- Acetoacetyl-CoA => Acetyl-CoA. 2 Acetyl-CoA <=> CoA + Acetoacetyl-CoA (R00238, EC 2.3.1.16). Catalysed by acetyl-CoA acyltransferase: fadI.
- Glutaconyl-1-CoA => Crotonoyl-CoA. Glutaconyl-1-CoA <=> Crotonoyl-CoA + CO2 (R03028, EC 1.3.8.6, 7.2.4.5). Catalysed by carboxybiotin decarboxylase: oadB (AMOL_1432).
